# Pyrimidine metabolism - Methylorubrum sp. GM97
KEGG pathway metq00240
Organism: Methylorubrum sp. GM97 (Prokaryotes > Bacteria > Alphaproteobacteria > Methylorubrum)
Projected from a reference pathway through KEGG orthologs, so not all of it need apply to this organism.
Only part of this genome's gene assignments is listed here.
Class: Metabolism > Nucleotide metabolism

[Pyrimidine ribonucleotide biosynthesis, UMP => UDP/UTP,CDP/CTP (module M00052, complete in this genome)]
Step 1: UMP <=> UDP. ATP + UMP <=> ADP + UDP (R00158, EC 2.7.4.22). Catalysed by uridylate kinase: pyrH (MSPGM_20540).
Step 2: UDP <=> UTP. ATP + UDP <=> ADP + UTP (R00156, EC 2.7.4.6). Catalysed by nucleoside-diphosphate kinase: ndk (MSPGM_19920).
Step 3: UTP => CTP. ATP + UTP + Ammonia <=> ADP + Orthophosphate + CTP (R00571, EC 6.3.4.2). Catalysed by CTP synthase: pyrG (MSPGM_47840). Alternatively: ATP + UTP + L-Glutamine + H2O <=> ADP + Orthophosphate + CTP + L-Glutamate (R00573, EC 6.3.4.2). Catalysed by CTP synthase: pyrG.
Step 4: CTP <=> CDP. ATP + CDP <=> ADP + CTP (R00570, EC 2.7.4.6). Catalysed by nucleoside-diphosphate kinase: ndk.

[Pyrimidine deoxyribonucleotide biosynthesis, UDP => dTTP (module M00938, partly present)]
Step 1: UDP => dUDP. dUDP + Thioredoxin disulfide + H2O <=> Thioredoxin + UDP (R02018, EC 1.17.4.1). Catalysed by ribonucleoside-diphosphate reductase alpha chain: nrdJ (MSPGM_09520).
Step 2: dUDP <=> dUTP. ATP + dUDP <=> ADP + dUTP (R02331, EC 2.7.4.6). Catalysed by nucleoside-diphosphate kinase: ndk.
Step 3: dUTP => dUMP. dUTP + H2O <=> dUMP + Diphosphate (R02100, EC 3.6.1.23). Catalysed by dUTP diphosphatase: dut (MSPGM_14520).
Step 4: dUMP => dTMP. dUMP + 5,10-Methylenetetrahydrofolate <=> Dihydrofolate + dTMP (R02101, EC 2.1.1.45). Catalysed by thymidylate synthase: thyA (MSPGM_26110). Alternatively: 5,10-Methylenetetrahydrofolate + dUMP + NADPH + H+ <=> Tetrahydrofolate + dTMP + NADP+ (R06613, EC 2.1.1.148). Catalysed by thymidylate synthase (FAD): thyX (MSPGM_01470).
Step 5: dTMP => dTDP. ATP + dTMP <=> ADP + dTDP (R02094, EC 2.7.4.9). Catalysed by dTMP kinase: tmk (MSPGM_41930).
Step 6: dTDP <=> dTTP. ATP + dTDP <=> ADP + dTTP (R02093, EC 2.7.4.6). Catalysed by nucleoside-diphosphate kinase: ndk.

[De novo pyrimidine biosynthesis, glutamine (+ PRPP) => UMP (module M00051, partly present)]
Step 1: L-Glutamine => Carbamoyl phosphate. 2 ATP + L-Glutamine + HCO3- + H2O <=> 2 ADP + Orthophosphate + L-Glutamate + Carbamoyl phosphate (R00575, EC 6.3.5.5). Catalysed by carbamoyl-phosphate synthase large subunit: carB (MSPGM_09370); carbamoyl-phosphate synthase small subunit: carA (MSPGM_05100).
Step 2: Carbamoyl phosphate => N-Carbamoyl-L-aspartate. Carbamoyl phosphate + L-Aspartate <=> Orthophosphate + N-Carbamoyl-L-aspartate (R01397, EC 2.1.3.2). Catalysed by aspartate carbamoyltransferase catalytic subunit: pyrB (MSPGM_32760).
Step 3: N-Carbamoyl-L-aspartate <=> (S)-Dihydroorotate. Reaction R01993.
Step 4: (S)-Dihydroorotate <=> Orotate. (S)-Dihydroorotate + Quinone <=> Orotate + Hydroquinone (R01868, EC 1.3.5.2). Catalysed by dihydroorotate dehydrogenase: pyrD (MSPGM_20870).
Step 5: Orotate + 5-Phospho-alpha-D-ribose 1-diphosphate <=> Orotidine 5'-phosphate. Orotidine 5'-phosphate + Diphosphate <=> Orotate + 5-Phospho-alpha-D-ribose 1-diphosphate (R01870, EC 2.4.2.10). Catalysed by orotate phosphoribosyltransferase: pyrE (MSPGM_31560).
Step 6: Orotidine 5'-phosphate => UMP. Orotidine 5'-phosphate <=> UMP + CO2 (R00965, EC 4.1.1.23). Catalysed by orotidine-5'-phosphate decarboxylase: pyrF (MSPGM_14480).

[Deoxyribonucleotide biosynthesis, ADP/GDP/CDP/UDP => dATP/dGTP/dCTP/dUTP (module M00053, partly present)]
Step 1: ADP => dADP. dADP + Thioredoxin disulfide + H2O <=> Thioredoxin + ADP (R02017, EC 1.17.4.1). Catalysed by ribonucleoside-diphosphate reductase alpha chain: nrdJ.
Step 2: dADP => dATP. ATP + dADP <=> ADP + dATP (R01137, EC 2.7.4.6). Catalysed by nucleoside-diphosphate kinase: ndk.
Step 3: New starting compound: GDP => dGDP. dGDP + Thioredoxin disulfide + H2O <=> GDP + Thioredoxin (R02019, EC 1.17.4.1). Catalysed by ribonucleoside-diphosphate reductase alpha chain: nrdJ.
Step 4: dGDP => dGTP. ATP + dGDP <=> ADP + dGTP (R01857, EC 2.7.4.6). Catalysed by nucleoside-diphosphate kinase: ndk.
Step 5: New starting compound: CDP => dCDP. dCDP + Thioredoxin disulfide + H2O <=> Thioredoxin + CDP (R02024, EC 1.17.4.1). Catalysed by ribonucleoside-diphosphate reductase alpha chain: nrdJ.
Step 6: dCDP <=> dCTP. ATP + dCDP <=> ADP + dCTP (R02326, EC 2.7.4.6). Catalysed by nucleoside-diphosphate kinase: ndk.
Step 7: New starting compound: UDP => dUDP. Reaction R02018 (nrdJ), as in step 1 of module M00938.
Step 8: dUDP <=> dUTP. Reaction R02331 (ndk), as in step 2 of module M00938.

[Pyrimidine degradation, uracil => 3-hydroxypropanoate (module M00939, partly present)]
Step 1: Uracil => (Z)-3-Ureidoacrylate peracid. Uracil + Reduced FMN + Oxygen <=> (Z)-3-Ureidoacrylate peracid + FMN (R09936, EC 1.14.99.46). Catalysed by pyrimidine oxygenase: rutA (MSPGM_17740); flavin reductase: rutF (MSPGM_29830).
Step 2: (Z)-3-Ureidoacrylate peracid => (Z)-3-Peroxyaminoacrylate. (Z)-3-Ureidoacrylate peracid + H2O <=> (Z)-3-Peroxyaminoacrylate + Carbamate (R09947, EC 3.5.1.110). Catalysed by ureidoacrylate peracid hydrolase: rutB (MSPGM_17730).
Step 3: (Z)-3-Peroxyaminoacrylate <=> Aminoacrylate (R09982). Catalysed by aminoacrylate peracid reductase: rutC (MSPGM_17720).
Step 4: Aminoacrylate => 3-Oxopropanoate. Aminoacrylate + H2O <=> 3-Oxopropanoate + Ammonia (R09983, EC 3.5.1.-). Catalysed by aminoacrylate hydrolase: rutD (MSPGM_17710).
Step 5: 3-Oxopropanoate => 3-Hydroxypropanoate. Reaction R09289.

[Further reactions]
  Uracil => UMP. UMP + Diphosphate <=> Uracil + 5-Phospho-alpha-D-ribose 1-diphosphate (R00966, EC 2.4.2.9). Catalysed by uracil phosphoribosyltransferase: upp (MSPGM_14760).
  UMP => Uridine. UMP + H2O <=> Uridine + Orthophosphate (R00963, EC 3.1.3.5). Catalysed by 5'/3'-nucleotidase: surE (MSPGM_42350).
  dUMP => dUDP. ATP + dUMP <=> ADP + dUDP (R02098, EC 2.7.4.9). Catalysed by dTMP kinase: tmk.
  dUMP => Deoxyuridine. dUMP + H2O <=> Deoxyuridine + Orthophosphate (R02102, EC 3.1.3.5, 3.1.3.89). Catalysed by 5'/3'-nucleotidase: surE; 5'-nucleotidase: MSPGM_43110.
  Deoxyuridine <=> Uracil. Deoxyuridine + Orthophosphate <=> Uracil + 2-Deoxy-D-ribose 1-phosphate (R02484, EC 2.4.2.4). Catalysed by thymidine phosphorylase: deoA (MSPGM_29230).
  dTMP => Thymidine. dTMP + H2O <=> Thymidine + Orthophosphate (R01569, EC 3.1.3.5, 3.1.3.89). Catalysed by 5'/3'-nucleotidase: surE; 5'-nucleotidase: MSPGM_43110.
  Thymidine <=> Thymine + 2-Deoxy-D-ribose 1-phosphate. Thymidine + Orthophosphate <=> Thymine + 2-Deoxy-D-ribose 1-phosphate (R01570, EC 2.4.2.4). Catalysed by thymidine phosphorylase: deoA.
  Ureidoacrylate => Aminoacrylate + Carbamate. Ureidoacrylate + H2O <=> Aminoacrylate + Carbamate (R09980, EC 3.5.1.110). Catalysed by ureidoacrylate peracid hydrolase: rutB.
  CMP => Cytidine. CMP + H2O <=> Cytidine + Orthophosphate (R00511, EC 3.1.3.5). Catalysed by 5'/3'-nucleotidase: surE.
  CMP <=> CDP. ATP + CMP <=> ADP + CDP (R00512, EC 2.7.4.25). Catalysed by CMP/dCMP kinase: cmk (MSPGM_21090).
  dCMP => Deoxycytidine. dCMP + H2O <=> Deoxycytidine + Orthophosphate (R01664, EC 3.1.3.5, 3.1.3.89). Catalysed by 5'/3'-nucleotidase: surE; 5'-nucleotidase: MSPGM_43110.
  dCMP <=> dCDP. ATP + dCMP <=> ADP + dCDP (R01665, EC 2.7.4.25). Catalysed by CMP/dCMP kinase: cmk.
  2'-Deoxy-5-hydroxymethylcytidine-5'-diphosphate => 2'-Deoxy-5-hydroxymethylcytidine-5'-triphosphate. 2'-Deoxy-5-hydroxymethylcytidine-5'-diphosphate + ATP <=> 2'-Deoxy-5-hydroxymethylcytidine-5'-triphosphate + ADP (R00139, EC 2.7.4.6). Catalysed by nucleoside-diphosphate kinase: ndk.
  Deoxycytidine => Deoxyuridine. Deoxycytidine + H2O <=> Deoxyuridine + Ammonia (R02485, EC 3.5.4.5). Catalysed by cytidine deaminase: cdd (MSPGM_29260).
  Cytidine => Uridine. Cytidine + H2O <=> Uridine + Ammonia (R01878, EC 3.5.4.5). Catalysed by cytidine deaminase: cdd.
  3'-UMP => Uridine. 3'-UMP + H2O <=> Uridine + Orthophosphate (R01877, EC 3.1.3.6). Catalysed by 5'/3'-nucleotidase: surE.
  3'-CMP => Cytidine. 3'-CMP + H2O <=> Cytidine + Orthophosphate (R02370, EC 3.1.3.6). Catalysed by 5'/3'-nucleotidase: surE.

[Modules complete in this genome]
  Pyrimidine ribonucleotide biosynthesis, UMP => UDP/UTP,CDP/CTP (M00052)
